PpGpp biosynthesis in Nakamurella panacisegetis

Class: Purine metabolism. Proteins placed by automatic annotation (unreviewed entries).

Sub-pathway: ppGpp from GTP
Step 1 of 2: GTP diphosphokinase (EC 2.7.6.5). Genes: SAMN04515671_3276 (A0A1H0QW57)
  GTP + ATP = guanosine 3'-diphosphate 5'-triphosphate + AMP [RHEA:22088]
